N-acetylneuraminate degradation in Cyanistes caeruleus

Class: Amino-sugar metabolism. Proteins placed by automatic annotation (unreviewed entries).

Sub-pathway: D-fructose 6-phosphate from N-acetylneuraminate
Step 4 of 5: N-acetylglucosamine-6-phosphate deacetylase (EC 3.5.1.25). Genes: AMDHD2 (A0A8C0VFB0)
  N-acetyl-D-glucosamine 6-phosphate + H2O = D-glucosamine 6-phosphate + acetate [RHEA:22936]
